A KEGG organism pathway
Organism: Rathayibacter tanaceti (Prokaryotes > Bacteria > Actinomycetota > Rathayibacter)
Genes are placed on KEGG's reference pathway by orthology. The organism may not use every step.
Only part of this genome's gene assignments is listed here.

## Reactions
  Ascorbate => L-Ascorbate 6-phosphate. Protein N(pi)-phospho-L-histidine + Ascorbate <=> Protein histidine + L-Ascorbate 6-phosphate (R07671, EC 2.7.1.194). Catalysed by ascorbate PTS system EIIA or EIIAB component: GSU10_10620; ascorbate PTS system EIIB component: GSU10_10615.
  L-Ribulose 5-phosphate <=> D-Xylulose 5-phosphate (R05850, EC 5.1.3.4). Catalysed by L-ribulose-5-phosphate 4-epimerase: GSU10_01900.

This pathway is Ascorbate and aldarate metabolism - Rathayibacter tanaceti.
KEGG pathway rte00053
Class: Metabolism > Carbohydrate metabolism
